A KEGG organism pathway
Organism: Pedobacter sp. KBS0701 (Prokaryotes > Bacteria > Bacteroidota > Pedobacter)
The steps and any description are KEGG's general ones. This genome's genes are matched to them by orthology.

## Reaction sequence 1 (genes listed for only part of it)
(1) L-Leucine <=> 4-Methyl-2-oxopentanoate. L-Leucine + 2-Oxoglutarate <=> 4-Methyl-2-oxopentanoate + L-Glutamate (R01090, EC 2.6.1.42). Catalysed by branched-chain amino acid aminotransferase: ilvE (FFJ24_016515), FFJ24_023300.
(2) 4-Methyl-2-oxopentanoate + Enzyme N6-(lipoyl)lysine => [Dihydrolipoyllysine-residue (2-methylpropanoyl)transferase] S-(3-methylbutanoyl)dihydrolipoyllysine. 4-Methyl-2-oxopentanoate + Thiamin diphosphate <=> 3-Methyl-1-hydroxybutyl-ThPP + CO2 (R07601, EC 1.2.4.4). Catalysed by 2-oxoisovalerate dehydrogenase E1 component: FFJ24_018860. Then: 3-Methyl-1-hydroxybutyl-ThPP + Enzyme N6-(lipoyl)lysine <=> [Dihydrolipoyllysine-residue (2-methylpropanoyl)transferase] S-(3-methylbutanoyl)dihydrolipoyllysine + Thiamin diphosphate (R07602, EC 1.2.4.4). Catalysed by 2-oxoisovalerate dehydrogenase E1 component: FFJ24_018860.
(3) [Dihydrolipoyllysine-residue (2-methylpropanoyl)transferase] S-(3-methylbutanoyl)dihydrolipoyllysine => 3-Methylbutanoyl-CoA + Enzyme N6-(dihydrolipoyl)lysine. Reaction R04097. No gene is listed for this step.
(4) Enzyme N6-(dihydrolipoyl)lysine => Enzyme N6-(lipoyl)lysine. Enzyme N6-(dihydrolipoyl)lysine + NAD+ <=> Enzyme N6-(lipoyl)lysine + NADH + H+ (R07618, EC 1.8.1.4). Catalysed by dihydrolipoyl dehydrogenase: lpdA (FFJ24_005470), lpdA (FFJ24_024720).
(5) From the product of step 3: 3-Methylbutanoyl-CoA => 3-Methylcrotonyl-CoA. Reaction R04095. No gene is listed for this step.
(6) 3-Methylcrotonyl-CoA => 3-Methylglutaconyl-CoA. ATP + 3-Methylcrotonyl-CoA + HCO3- <=> ADP + Orthophosphate + 3-Methylglutaconyl-CoA (R04138, EC 6.4.1.4). Catalysed by 3-methylcrotonyl-CoA carboxylase beta subunit: FFJ24_011650.
(7) 3-Methylglutaconyl-CoA <=> (S)-3-Hydroxy-3-methylglutaryl-CoA. (S)-3-Hydroxy-3-methylglutaryl-CoA <=> 3-Methylglutaconyl-CoA + H2O (R02085, EC 4.2.1.18). Catalysed by methylglutaconyl-CoA hydratase: FFJ24_011050.
(8) (S)-3-Hydroxy-3-methylglutaryl-CoA => Acetoacetate. (S)-3-Hydroxy-3-methylglutaryl-CoA <=> Acetyl-CoA + Acetoacetate (R01360, EC 4.1.3.4). Catalysed by hydroxymethylglutaryl-CoA lyase: FFJ24_013620.

## Reaction sequence 2
(1) Propanoyl-CoA => (S)-Methylmalonyl-CoA. ATP + Propanoyl-CoA + HCO3- <=> ADP + Orthophosphate + (S)-Methylmalonyl-CoA (R01859, EC 6.4.1.3). Catalysed by propionyl-CoA carboxylase beta subunit: FFJ24_017285.
(2) (S)-Methylmalonyl-CoA <=> (R)-Methylmalonyl-CoA. (R)-Methylmalonyl-CoA <=> (S)-Methylmalonyl-CoA (R02765, EC 5.1.99.1). Catalysed by methylmalonyl-CoA/ethylmalonyl-CoA epimerase: mce (FFJ24_011795).
(3) (R)-Methylmalonyl-CoA <=> Succinyl-CoA (R00833, EC 5.4.99.2). Catalysed by methylmalonyl-CoA mutase, N-terminal domain: FFJ24_025895; methylmalonyl-CoA mutase, C-terminal domain: FFJ24_023170.

## Further reactions
* L-Leucine <=> 4-Methyl-2-oxopentanoate. L-Leucine + H2O + NAD+ <=> 4-Methyl-2-oxopentanoate + Ammonia + NADH + H+ (R01088, EC 1.4.1.9). Catalysed by leucine dehydrogenase: FFJ24_013730.
* 3-Methyl-2-oxobutanoic acid + Thiamin diphosphate => 2-Methyl-1-hydroxypropyl-ThPP. 3-Methyl-2-oxobutanoic acid + Thiamin diphosphate <=> 2-Methyl-1-hydroxypropyl-ThPP + CO2 (R07599, EC 1.2.4.4). Catalysed by 2-oxoisovalerate dehydrogenase E1 component: FFJ24_018860.
* 2-Methyl-1-hydroxypropyl-ThPP + Enzyme N6-(lipoyl)lysine <=> [Dihydrolipoyllysine-residue (2-methylpropanoyl)transferase] S-(2-methylpropanoyl)dihydrolipoyllysine + Thiamin diphosphate (R07600, EC 1.2.4.4). Catalysed by 2-oxoisovalerate dehydrogenase E1 component: FFJ24_018860.
* (S)-3-Methyl-2-oxopentanoic acid + Thiamin diphosphate => 2-Methyl-1-hydroxybutyl-ThPP. (S)-3-Methyl-2-oxopentanoic acid + Thiamin diphosphate <=> 2-Methyl-1-hydroxybutyl-ThPP + CO2 (R07603, EC 1.2.4.4). Catalysed by 2-oxoisovalerate dehydrogenase E1 component: FFJ24_018860.
* Enzyme N6-(lipoyl)lysine + 2-Methyl-1-hydroxybutyl-ThPP => [Dihydrolipoyllysine-residue (2-methylpropanoyl)transferase] S-(2-methylbutanoyl)dihydrolipoyllysine + Thiamin diphosphate. 2-Methyl-1-hydroxybutyl-ThPP + Enzyme N6-(lipoyl)lysine <=> [Dihydrolipoyllysine-residue (2-methylpropanoyl)transferase] S-(2-methylbutanoyl)dihydrolipoyllysine + Thiamin diphosphate (R07604, EC 1.2.4.4). Catalysed by 2-oxoisovalerate dehydrogenase E1 component: FFJ24_018860.
* 2-Methylacetoacetyl-CoA => Propanoyl-CoA + Acetyl-CoA. Propanoyl-CoA + Acetyl-CoA <=> CoA + 2-Methylacetoacetyl-CoA (R00927, EC 2.3.1.16). Catalysed by acetyl-CoA acyltransferase: FFJ24_018130.
* Acetyl-CoA <=> Acetoacetyl-CoA. 2 Acetyl-CoA <=> CoA + Acetoacetyl-CoA (R00238, EC 2.3.1.16, 2.3.1.9). Catalysed by acetyl-CoA C-acetyltransferase: FFJ24_012200; acetyl-CoA acyltransferase: FFJ24_018130.
* (S)-3-Hydroxyisobutyrate <=> (S)-Methylmalonate semialdehyde. (S)-3-Hydroxyisobutyrate + NAD+ <=> (S)-Methylmalonate semialdehyde + NADH + H+ (R05066, EC 1.1.1.31). Catalysed by 3-hydroxyisobutyrate dehydrogenase: FFJ24_001200.
* (S)-Methylmalonate semialdehyde => Methylmalonate. (S)-Methylmalonate semialdehyde + NAD+ + H2O <=> Methylmalonate + NADH + H+ (R03869, EC 1.2.1.3). Catalysed by aldehyde dehydrogenase (NAD+): FFJ24_022100.
* L-Valine <=> 3-Methyl-2-oxobutanoic acid. L-Valine + 2-Oxoglutarate <=> 3-Methyl-2-oxobutanoic acid + L-Glutamate (R01214, EC 2.6.1.42). Catalysed by branched-chain amino acid aminotransferase: ilvE, FFJ24_023300.
* L-Valine <=> 3-Methyl-2-oxobutanoic acid. L-Valine + H2O + NAD+ <=> 3-Methyl-2-oxobutanoic acid + Ammonia + NADH + H+ (R01434, EC 1.4.1.9). Catalysed by leucine dehydrogenase: FFJ24_013730.
* L-Isoleucine <=> (S)-3-Methyl-2-oxopentanoic acid. L-Isoleucine + 2-Oxoglutarate <=> (S)-3-Methyl-2-oxopentanoic acid + L-Glutamate (R02199, EC 2.6.1.42). Catalysed by branched-chain amino acid aminotransferase: ilvE, FFJ24_023300.

## Other genes on the map
* FFJ24_012335: CoA transferase subunit
* FFJ24_012330: CoA transferase subunit

Name of this pathway: Valine, leucine and isoleucine degradation - Pedobacter sp. KBS0701
KEGG pathway pek00280
Class: Metabolism > Amino acid metabolism
